Peptidoglycan recycling in Buttiauxella agrestis ATCC 33320

Class: Cell wall biogenesis. Proteins placed by automatic annotation (unreviewed entries).

Member: N-acetylglucosamine kinase (EC 2.7.1.59). Genes: nagK (GBAG_1493, A0A085GF13)
  N-acetyl-D-glucosamine + ATP = N-acetyl-D-glucosamine 6-phosphate + ADP + H(+) [RHEA:17417]
Member: anhydro-N-acetylmuramic acid kinase (EC 2.7.1.170). Genes: anmK (GBAG_2134, A0A085GCA9)
  1,6-anhydro-N-acetyl-beta-muramate + ATP + H2O = N-acetyl-D-muramate 6-phosphate + ADP + H(+) [RHEA:24952]
Member: N-acetylmuramic acid 6-phosphate etherase (EC 4.2.1.126). Genes: murQ (GBAG_2424, A0A085GD44)
  N-acetyl-D-muramate 6-phosphate + H2O = N-acetyl-D-glucosamine 6-phosphate + (R)-lactate [RHEA:26410]
Member: UDP-N-acetylmuramate L-alanyl-gamma-D-glutamyl-meso-2,6-diaminoheptanedioate ligase (EC 6.3.2.45). Genes: mpl (GBAG_0360, A0A085GKE9)
  UDP-N-acetyl-alpha-D-muramate + L-alanyl-gamma-D-glutamyl-meso-2,6-diaminopimelate + ATP = UDP-N-acetyl-alpha-D-muramoyl-L-alanyl-gamma-D-glutamyl-meso-2,6-diaminopimelate + ADP + phosphate + H(+) [RHEA:29563]
Other members. Genes: nagZ (GBAG_1476, A0A085GEZ6)
